MapMan bin: Solute transport > carrier-mediated transport > MFS superfamily > DHA-1 family > phosphate transporter (PHT5)
Species: Tarenaya hassleriana
Database: MapMan bin assignment (PLAZA 5.0)
Identifier: 24.2.2.2.3
Parent bin: Solute transport > carrier-mediated transport > MFS superfamily > DHA-1 family

Genes assigned to this bin (4):
THA.LOC104801466 THA.LOC104806365 THA.LOC104809425 THA.LOC104814238
